pAo_NRRL_5592 (panAsp-GEM): Cysteine metabolism
Organism: Aspergillus oryzae
10 reactions and 17 genes.

1. Homoserine O-acetyltransferase, EC 2.3.1.30
   acetyl-CoA + L-serine → O-acetyl-L-serine + CoA  (cytoplasm)
   Genes: cluster_2645 or cluster_442

2. Cysteine synthase, EC 2.5.1.47
   O-acetyl-L-serine + H2S → acetate + L-cysteine  (cytoplasm)
   Genes: cluster_2352

3. Cysteine dioxygenase, EC 1.13.11.20
   L-cysteine + oxygen → 3-sulfino-L-alanine  (cytoplasm)
   Genes: cluster_14196 or cluster_15813 or cluster_9634

4. Sulfhydryl oxidase, EC 1.8.3.2
   2 L-cysteine + oxygen + 2 hydrogen → L-cystine + 2 H2O  (cytoplasm)
   Genes: cluster_5147

5. Cysteinyl-tRNA synthetase, EC 3.1.1.16
   ATP + L-cysteine + transfer RNA → AMP + L-cysteinyl-tRNA(Cys) + diphosphate  (cytoplasm)
   Genes: cluster_1801

6. Cysteine synthase, EC 2.5.1.47
   O-acetyl-L-serine + H2S → acetate + L-cysteine  (mitochondrion)
   Genes: cluster_11491 or cluster_9692

7. 3(2,5)-bisphosphate nucleotidase, EC 3.1.3.7
   adenosine 3',5'-bisphosphate + H2O → AMP + phosphate  (cytoplasm)
   Genes: cluster_408 or cluster_6990 or cluster_7053

8. sulfate adenylyltransferase (ADP), EC 2.7.7.5
   ADP + sulfate ⇌ 5'-adenylyl sulfate + phosphate  (cytoplasm)
   Genes: cluster_9999

9. ATP sulphurylase, EC 2.7.7.4
   ATP + sulfate → 5'-adenylyl sulfate + diphosphate  (cytoplasm)
   Genes: cluster_6526

10. L-serine dehydratase, EC 4.3.1.17
   L-serine → NH3 + pyruvate  (cytoplasm)
   Genes: cluster_2608 or cluster_9238

Genes: cluster_2645, cluster_442, cluster_11491, cluster_9692, cluster_2352, cluster_408, cluster_6990, cluster_7053, cluster_14196, cluster_15813, cluster_9634, cluster_5147, cluster_9999, cluster_6526, cluster_2608, cluster_9238, cluster_1801